IMP biosynthesis via de novo pathway in Sphingobium boeckii

Class: Purine metabolism. Proteins placed by automatic annotation (unreviewed entries).

Sub-pathway: IMP from 5-formamido-1-(5-phospho-D-ribosyl)imidazole-4-carboxamide
Step 1 of 1: IMP cyclohydrolase (EC 3.5.4.10); phosphoribosylaminoimidazolecarboxamide formyltransferase (EC 2.1.2.3). Genes: purH (FHS49_000583, A0A7W9AF89)
  IMP + H2O = 5-formamido-1-(5-phospho-D-ribosyl)imidazole-4-carboxamide [RHEA:18445]
  (6R)-10-formyltetrahydrofolate + 5-amino-1-(5-phospho-beta-D-ribosyl)imidazole-4-carboxamide = 5-formamido-1-(5-phospho-D-ribosyl)imidazole-4-carboxamide + (6S)-5,6,7,8-tetrahydrofolate [RHEA:22192]

Sub-pathway: N(1)-(5-phospho-D-ribosyl)glycinamide from 5-phospho-alpha-D-ribose 1-diphosphate
Step 1 of 2: amidophosphoribosyltransferase (EC 2.4.2.14). Genes: purF (FHS49_002945, A0A7W9AJM1)
  5-phospho-beta-D-ribosylamine + L-glutamate + diphosphate = 5-phospho-alpha-D-ribose 1-diphosphate + L-glutamine + H2O [RHEA:14905]
Step 2 of 2: phosphoribosylamine--glycine ligase (EC 6.3.4.13). Genes: purD (FHS49_000640, A0A7W9ED71)
  5-phospho-beta-D-ribosylamine + glycine + ATP = N(1)-(5-phospho-beta-D-ribosyl)glycinamide + ADP + phosphate + H(+) [RHEA:17453]

Sub-pathway: N(2)-formyl-N(1)-(5-phospho-D-ribosyl)glycinamide from N(1)-(5-phospho-D-ribosyl)glycinamide (10-formyl THF route)
Step 1 of 1: phosphoribosylglycinamide formyltransferase 1 (EC 2.1.2.2). Genes: purN (FHS49_003386, A0A7W9AKS8)
  N(1)-(5-phospho-beta-D-ribosyl)glycinamide + (6R)-10-formyltetrahydrofolate = N(2)-formyl-N(1)-(5-phospho-beta-D-ribosyl)glycinamide + (6S)-5,6,7,8-tetrahydrofolate + H(+) [RHEA:15053]

Sub-pathway: 5-amino-1-(5-phospho-D-ribosyl)imidazole from N(2)-formyl-N(1)-(5-phospho-D-ribosyl)glycinamide
Step 1 of 2: phosphoribosylformylglycinamidine synthase (EC 6.3.5.3). Genes: purL (FHS49_002109, A0A7W9AI32), purS (FHS49_001437, A0A7W9EDY7)
  N(2)-formyl-N(1)-(5-phospho-beta-D-ribosyl)glycinamide + L-glutamine + ATP + H2O = 2-formamido-N(1)-(5-O-phospho-beta-D-ribosyl)acetamidine + L-glutamate + ADP + phosphate + H(+) [RHEA:17129]
Step 1 of 2: phosphoribosylformylglycinamidine synthase (EC 6.3.5.3); glutaminase (EC 3.5.1.2). Genes: purQ (FHS49_001438, A0A7W9EEV7)
  N(2)-formyl-N(1)-(5-phospho-beta-D-ribosyl)glycinamide + L-glutamine + ATP + H2O = 2-formamido-N(1)-(5-O-phospho-beta-D-ribosyl)acetamidine + L-glutamate + ADP + phosphate + H(+) [RHEA:17129]
  L-glutamine + H2O = L-glutamate + NH4(+) [RHEA:15889]
Step 2 of 2: phosphoribosylformylglycinamidine cyclo-ligase (EC 6.3.3.1). Genes: purM (FHS49_003385, A0A7W9AKY4)
  2-formamido-N(1)-(5-O-phospho-beta-D-ribosyl)acetamidine + ATP = 5-amino-1-(5-phospho-beta-D-ribosyl)imidazole + ADP + phosphate + H(+) [RHEA:23032]

Sub-pathway: 5-amino-1-(5-phospho-D-ribosyl)imidazole-4-carboxylate from 5-amino-1-(5-phospho-D-ribosyl)imidazole (N5-CAIR route)
Step 1 of 2: 5-(carboxyamino)imidazole ribonucleotide synthase (EC 6.3.4.18). Genes: purK (FHS49_003650, A0A7W9AKZ8)
  5-amino-1-(5-phospho-beta-D-ribosyl)imidazole + hydrogencarbonate + ATP = 5-carboxyamino-1-(5-phospho-D-ribosyl)imidazole + ADP + phosphate + 2 H(+) [RHEA:19317]
Step 2 of 2: 5-(carboxyamino)imidazole ribonucleotide mutase (EC 5.4.99.18). Genes: purE (FHS49_003649, A0A7W9AL04)
  5-carboxyamino-1-(5-phospho-D-ribosyl)imidazole + H(+) = 5-amino-1-(5-phospho-D-ribosyl)imidazole-4-carboxylate [RHEA:13193]

Sub-pathway: 5-amino-1-(5-phospho-D-ribosyl)imidazole-4-carboxamide from 5-amino-1-(5-phospho-D-ribosyl)imidazole-4-carboxylate
Step 1 of 2: phosphoribosylaminoimidazolesuccinocarboxamide synthase (EC 6.3.2.6). Genes: purC (FHS49_001435, A0A7W9EDS6)
  5-amino-1-(5-phospho-D-ribosyl)imidazole-4-carboxylate + L-aspartate + ATP = (2S)-2-[5-amino-1-(5-phospho-beta-D-ribosyl)imidazole-4-carboxamido]succinate + ADP + phosphate + 2 H(+) [RHEA:22628]
Step 2 of 2: adenylosuccinate lyase (EC 4.3.2.2). Genes: FHS49_003030 (A0A7W9EF96)
  (2S)-2-[5-amino-1-(5-phospho-beta-D-ribosyl)imidazole-4-carboxamido]succinate = 5-amino-1-(5-phospho-beta-D-ribosyl)imidazole-4-carboxamide + fumarate [RHEA:23920]
  N(6)-(1,2-dicarboxyethyl)-AMP = fumarate + AMP [RHEA:16853]

Sub-pathway: formate from 10-formyl-5,6,7,8-tetrahydrofolate
Step 1 of 1: formyltetrahydrofolate deformylase (EC 3.5.1.10). Genes: purU (FHS49_002562, A0A7W9EER6)
  (6R)-10-formyltetrahydrofolate + H2O = (6S)-5,6,7,8-tetrahydrofolate + formate + H(+) [RHEA:19833]
